Glycolysis in cyanobacterium endosymbiont of Braarudosphaera bigelowii

Genome GCF_020885515.1 (Cyanobacteriota); 9 of 18 orthologous groups present.

- Glk, Glucokinase (COG0837; EC 2.7.1.2): LPC16_RS02620 (WP_229637621.1, 347 aa)
  D-glucose + ATP = D-glucose 6-phosphate + ADP + H(+)
- Pgi, Glucose-6-phosphate isomerase (COG0166; EC 5.3.1.9): LPC16_RS03305 (WP_229636790.1, 526 aa)
  alpha-D-glucose 6-phosphate = beta-D-fructose 6-phosphate
- Fba, Fructose bisphosphate aldolase, class II (COG0191; EC 4.1.2.13): LPC16_RS03385 (WP_040054163.1, 355 aa)
  beta-D-fructose 1,6-bisphosphate = D-glyceraldehyde 3-phosphate + dihydroxyacetone phosphate
- TpiA, Triosephosphate isomerase (COG0149; EC 5.3.1.1): LPC16_RS04120 (WP_229636918.1, 238 aa)
  D-glyceraldehyde 3-phosphate = dihydroxyacetone phosphate
- GapA, Glyceraldehyde-3-phosphate dehydrogenase (COG0057; EC 1.2.1.12): LPC16_RS01645 (WP_229637501.1, 339 aa)
  D-glyceraldehyde 3-phosphate + phosphate + NAD(+) = (2R)-3-phospho-glyceroyl phosphate + NADH + H(+)
- Pgk, 3-phosphoglycerate kinase (COG0126; EC 2.7.2.3): LPC16_RS01650 (WP_229637502.1, 400 aa)
  (2R)-3-phosphoglycerate + ATP = (2R)-3-phospho-glyceroyl phosphate + ADP
- GpmI, Phosphoglycerate mutase, BPG-independent (COG0696; EC 5.4.2.12): LPC16_RS01900 (WP_229637535.1, 529 aa)
  (2R)-2-phosphoglycerate = (2R)-3-phosphoglycerate
- Eno, Enolase (COG0148; EC 4.2.1.11): LPC16_RS04875 (WP_229637005.1, 431 aa)
  (2R)-2-phosphoglycerate = phosphoenolpyruvate + H2O
- PykF, Pyruvate kinase (COG0469; EC 2.7.1.40): LPC16_RS01075 (WP_229637427.1, 588 aa)
  pyruvate + ATP = phosphoenolpyruvate + ADP + H(+)
Not found in this genome: Hxk (COG5026), OxdD (COG2140), PfkA (COG0205), RbsK (COG0524), Pfk2 (COG4809), Fba1 (COG3588), FbaB (COG1830), GpmA (COG0588), ApgM (COG3635)
